A KEGG organism pathway
Organism: Paenibacillus bovis (Prokaryotes > Bacteria > Bacilli > Paenibacillus)
The steps and any description are KEGG's general ones. This genome's genes are matched to them by orthology.

## Reaction sequence 1
(1) 5-Phospho-alpha-D-ribose 1-diphosphate <=> 1-(5-Phospho-D-ribosyl)-ATP. 1-(5-Phospho-D-ribosyl)-ATP + Diphosphate <=> ATP + 5-Phospho-alpha-D-ribose 1-diphosphate (R01071, EC 2.4.2.17). Catalysed by ATP phosphoribosyltransferase: AR543_03525; ATP phosphoribosyltransferase regulatory subunit: AR543_03520.
(2) 1-(5-Phospho-D-ribosyl)-ATP => Phosphoribosyl-AMP. 1-(5-Phospho-D-ribosyl)-ATP + H2O <=> Phosphoribosyl-AMP + Diphosphate (R04035, EC 3.6.1.31). Catalysed by phosphoribosyl-AMP cyclohydrolase / phosphoribosyl-ATP pyrophosphohydrolase: AR543_03555.
(3) Phosphoribosyl-AMP => 5-(5-Phospho-D-ribosylaminoformimino)-1-(5-phosphoribosyl)-imidazole-4-carboxamide. Phosphoribosyl-AMP + H2O <=> 5-(5-Phospho-D-ribosylaminoformimino)-1-(5-phosphoribosyl)-imidazole-4-carboxamide (R04037, EC 3.5.4.19). Catalysed by phosphoribosyl-AMP cyclohydrolase / phosphoribosyl-ATP pyrophosphohydrolase: AR543_03555.
(4) 5-(5-Phospho-D-ribosylaminoformimino)-1-(5-phosphoribosyl)-imidazole-4-carboxamide <=> N-(5'-Phospho-D-1'-ribulosylformimino)-5-amino-1-(5''-phospho-D-ribosyl)-4-imidazolecarboxamide (R04640, EC 5.3.1.16). Catalysed by phosphoribosylformimino-5-aminoimidazole carboxamide ribotide isomerase: AR543_03545.
(5) N-(5'-Phospho-D-1'-ribulosylformimino)-5-amino-1-(5''-phospho-D-ribosyl)-4-imidazolecarboxamide => D-erythro-1-(Imidazol-4-yl)glycerol 3-phosphate. N-(5'-Phospho-D-1'-ribulosylformimino)-5-amino-1-(5''-phospho-D-ribosyl)-4-imidazolecarboxamide + L-Glutamine <=> D-erythro-1-(Imidazol-4-yl)glycerol 3-phosphate + 1-(5'-Phosphoribosyl)-5-amino-4-imidazolecarboxamide + L-Glutamate (R04558, EC 4.3.2.10). Catalysed by imidazole glycerol-phosphate synthase subunit HisF: AR543_03550; imidazole glycerol-phosphate synthase subunit HisH: AR543_03540.
(6) D-erythro-1-(Imidazol-4-yl)glycerol 3-phosphate => 3-(Imidazol-4-yl)-2-oxopropyl phosphate. D-erythro-1-(Imidazol-4-yl)glycerol 3-phosphate <=> 3-(Imidazol-4-yl)-2-oxopropyl phosphate + H2O (R03457, EC 4.2.1.19). Catalysed by imidazoleglycerol-phosphate dehydratase: AR543_03535.
(7) 3-(Imidazol-4-yl)-2-oxopropyl phosphate <=> L-Histidinol phosphate. L-Histidinol phosphate + 2-Oxoglutarate <=> 3-(Imidazol-4-yl)-2-oxopropyl phosphate + L-Glutamate (R03243, EC 2.6.1.9). Catalysed by histidinol-phosphate aminotransferase: AR543_16480.
(8) L-Histidinol phosphate => L-Histidinol. L-Histidinol phosphate + H2O <=> L-Histidinol + Orthophosphate (R03013, EC 3.1.3.15). Catalysed by histidinol-phosphatase (PHP family): AR543_03560, AR543_20500.
(9) L-Histidinol => L-Histidinal. L-Histidinol + NAD+ <=> L-Histidinal + NADH + H+ (R03012, EC 1.1.1.23). Catalysed by histidinol dehydrogenase: AR543_03530.
(10) L-Histidinal => L-Histidine. L-Histidinal + H2O + NAD+ <=> L-Histidine + NADH + H+ (R01163, EC 1.1.1.23). Catalysed by histidinol dehydrogenase: AR543_03530.

## Further reactions
Imidazole-4-acetaldehyde => Imidazole-4-acetate. Imidazole-4-acetaldehyde + NAD+ + H2O <=> Imidazole-4-acetate + NADH + H+ (R04065, EC 1.2.1.3). Catalysed by aldehyde dehydrogenase (NAD+): AR543_04690, AR543_12310, AR543_14095, AR543_19500.

Name of this pathway: Histidine metabolism - Paenibacillus bovis
KEGG pathway pbv00340
Class: Metabolism > Amino acid metabolism

## Modules complete in this genome
Histidine biosynthesis, PRPP => histidine (M00026)
